# Valine, leucine and isoleucine biosynthesis - Aminipila luticellarii
KEGG pathway amij00290
Organism: Aminipila luticellarii (Prokaryotes > Bacteria > Clostridia > Aminipila)
Derived from the reference map by orthology, which does not show that the pathway is active here.
Class: Metabolism > Amino acid metabolism

[Valine/isoleucine biosynthesis, pyruvate => valine / 2-oxobutanoate => isoleucine (module M00019, complete in this genome)]
(1) Pyruvate => (S)-2-Acetolactate. (S)-2-Acetolactate + CO2 <=> 2 Pyruvate (R00226, EC 2.2.1.6). Catalysed by acetolactate synthase I/II/III large subunit: ilvB (EQM06_00395); acetolactate synthase I/III small subunit: ilvN (EQM06_00400).
(2) (S)-2-Acetolactate <=> 3-Hydroxy-3-methyl-2-oxobutanoic acid (R05071, EC 1.1.1.86). Catalysed by ketol-acid reductoisomerase: ilvC (EQM06_00405).
(3) 3-Hydroxy-3-methyl-2-oxobutanoic acid <=> (R)-2,3-Dihydroxy-3-methylbutanoate. (R)-2,3-Dihydroxy-3-methylbutanoate + NADP+ <=> 3-Hydroxy-3-methyl-2-oxobutanoic acid + NADPH + H+ (R04440, EC 1.1.1.86). Catalysed by ketol-acid reductoisomerase: ilvC.
  Alternative to steps 2-3: (S)-2-Acetolactate => (R)-2,3-Dihydroxy-3-methylbutanoate. (R)-2,3-Dihydroxy-3-methylbutanoate + NADP+ <=> (S)-2-Acetolactate + NADPH + H+ (R04439, EC 1.1.1.86). Catalysed by ketol-acid reductoisomerase: ilvC.
(4) (R)-2,3-Dihydroxy-3-methylbutanoate => 3-Methyl-2-oxobutanoic acid. (R)-2,3-Dihydroxy-3-methylbutanoate <=> 3-Methyl-2-oxobutanoic acid + H2O (R04441, EC 4.2.1.9). Catalysed by dihydroxy-acid dehydratase: ilvD (EQM06_00410).
(5) 3-Methyl-2-oxobutanoic acid => L-Valine. L-Valine + 2-Oxoglutarate <=> 3-Methyl-2-oxobutanoic acid + L-Glutamate (R01214, EC 2.6.1.42). Catalysed by branched-chain amino acid aminotransferase: EQM06_08280.
(6) New starting compound: 2-Oxobutanoate => (S)-2-Aceto-2-hydroxybutanoate. Pyruvate + 2-Oxobutanoate <=> (S)-2-Aceto-2-hydroxybutanoate + CO2 (R08648, EC 2.2.1.6). Catalysed by acetolactate synthase I/II/III large subunit: ilvB; acetolactate synthase I/III small subunit: ilvN.
(7) (S)-2-Aceto-2-hydroxybutanoate <=> (R)-3-Hydroxy-3-methyl-2-oxopentanoate (R05069, EC 1.1.1.86). Catalysed by ketol-acid reductoisomerase: ilvC.
(8) (R)-3-Hydroxy-3-methyl-2-oxopentanoate <=> (R)-2,3-Dihydroxy-3-methylpentanoate. (R)-2,3-Dihydroxy-3-methylpentanoate + NADP+ <=> (R)-3-Hydroxy-3-methyl-2-oxopentanoate + NADPH + H+ (R05068, EC 1.1.1.86). Catalysed by ketol-acid reductoisomerase: ilvC.
(9) (R)-2,3-Dihydroxy-3-methylpentanoate => (S)-3-Methyl-2-oxopentanoic acid. (R)-2,3-Dihydroxy-3-methylpentanoate <=> (S)-3-Methyl-2-oxopentanoic acid + H2O (R05070, EC 4.2.1.9). Catalysed by dihydroxy-acid dehydratase: ilvD.
(10) (S)-3-Methyl-2-oxopentanoic acid => L-Isoleucine. L-Isoleucine + 2-Oxoglutarate <=> (S)-3-Methyl-2-oxopentanoic acid + L-Glutamate (R02199, EC 2.6.1.42). Catalysed by branched-chain amino acid aminotransferase: EQM06_08280.

[Leucine biosynthesis, 2-oxoisovalerate => 2-oxoisocaproate (module M00432, complete in this genome)]
(1) 3-Methyl-2-oxobutanoic acid + Acetyl-CoA => alpha-Isopropylmalate. alpha-Isopropylmalate + CoA <=> Acetyl-CoA + 3-Methyl-2-oxobutanoic acid + H2O (R01213, EC 2.3.3.13). Catalysed by 2-isopropylmalate synthase: EQM06_00390.
(2) alpha-Isopropylmalate <=> (2R,3S)-3-Isopropylmalate. alpha-Isopropylmalate <=> 2-Isopropylmaleate + H2O (R03968, EC 4.2.1.33). Catalysed by 3-isopropylmalate/(R)-2-methylmalate dehydratase large subunit: EQM06_00365, EQM06_00375; 3-isopropylmalate/(R)-2-methylmalate dehydratase small subunit: EQM06_00370, leuD (EQM06_00380). Then: (2R,3S)-3-Isopropylmalate <=> 2-Isopropylmaleate + H2O (R04001, EC 4.2.1.33). Catalysed by 3-isopropylmalate/(R)-2-methylmalate dehydratase large subunit: EQM06_00365, EQM06_00375; 3-isopropylmalate/(R)-2-methylmalate dehydratase small subunit: EQM06_00370, leuD.
(3) (2R,3S)-3-Isopropylmalate => 4-Methyl-2-oxopentanoate. (2R,3S)-3-Isopropylmalate + NAD+ <=> (2S)-2-Isopropyl-3-oxosuccinate + NADH + H+ (R04426, EC 1.1.1.85). Catalysed by 3-isopropylmalate dehydrogenase: leuB (EQM06_00385). Then: 4-Methyl-2-oxopentanoate + CO2 <=> (2S)-2-Isopropyl-3-oxosuccinate (R01652). Non-enzymatic.

[Isoleucine biosynthesis, pyruvate => 2-oxobutanoate (module M00535, partly present)]
(1) Pyruvate => (R)-2-Methylmalate. Reaction R07399. No gene is listed for this step.
(2) (R)-2-Methylmalate => 2-Methylmaleate. (R)-2-Methylmalate <=> 2-Methylmaleate + H2O (R03896, EC 4.2.1.35). Catalysed by 3-isopropylmalate/(R)-2-methylmalate dehydratase large subunit: EQM06_00365, EQM06_00375; 3-isopropylmalate/(R)-2-methylmalate dehydratase small subunit: EQM06_00370, leuD.
(3) 2-Methylmaleate => D-erythro-3-Methylmalate. 2-Methylmaleate + H2O <=> D-erythro-3-Methylmalate (R03898, EC 4.2.1.35). Catalysed by 3-isopropylmalate/(R)-2-methylmalate dehydratase large subunit: EQM06_00365, EQM06_00375; 3-isopropylmalate/(R)-2-methylmalate dehydratase small subunit: EQM06_00370, leuD.
(4) D-erythro-3-Methylmalate => 2-Oxobutanoate. 2-Oxobutanoate + CO2 + NADH + H+ <=> D-erythro-3-Methylmalate + NAD+ (R00994, EC 1.1.1.85). Catalysed by 3-isopropylmalate dehydrogenase: leuB.

[Further reactions]
  L-Threonine => 2-Oxobutanoate. L-Threonine <=> 2-Oxobutanoate + Ammonia (R00996, EC 4.3.1.19). Catalysed by threonine dehydratase: EQM06_00435.
  L-Leucine <=> 4-Methyl-2-oxopentanoate. L-Leucine + 2-Oxoglutarate <=> 4-Methyl-2-oxopentanoate + L-Glutamate (R01090, EC 2.6.1.42). Catalysed by branched-chain amino acid aminotransferase: EQM06_08280.

[Modules complete in this genome]
  Valine/isoleucine biosynthesis, pyruvate => valine / 2-oxobutanoate => isoleucine (M00019)
  Isoleucine biosynthesis, threonine => 2-oxobutanoate => isoleucine (M00570)
  Leucine biosynthesis, 2-oxoisovalerate => 2-oxoisocaproate (M00432)
